A KEGG organism pathway
Organism: Hymenobacter canadensis (Prokaryotes > Bacteria > Bacteroidota > Hymenobacter)
The steps and any description are KEGG's general ones. This genome's genes are matched to them by orthology.

Reactions:
  L-Tyrosine <=> 3-(4-Hydroxyphenyl)pyruvate. L-Tyrosine + 2-Oxoglutarate <=> 3-(4-Hydroxyphenyl)pyruvate + L-Glutamate (R00734, EC 2.6.1.1, 2.6.1.9). Catalysed by aspartate aminotransferase: O3303_18435, O3303_00970, O3303_04325, O3303_08620; histidinol-phosphate aminotransferase: hisC (O3303_05675).
  Prephenate => 3-(4-Hydroxyphenyl)pyruvate. Prephenate + NAD+ <=> 3-(4-Hydroxyphenyl)pyruvate + CO2 + NADH + H+ (R01728, EC 1.3.1.12). Catalysed by prephenate dehydrogenase: O3303_14940.

This pathway is Novobiocin biosynthesis - Hymenobacter canadensis.
KEGG pathway hcw00401
Class: Metabolism > Biosynthesis of other secondary metabolites
